A KEGG organism pathway
Organism: Thunnus thynnus (Atlantic bluefin tuna) (Eukaryotes > Animals > Fishes > other Teleostei)
Genes are placed on KEGG's reference pathway by orthology. The organism may not use every step.

Reaction sequence 1:
1. Ammonia => Carbamoyl phosphate. 2 ATP + Ammonia + CO2 + H2O <=> 2 ADP + Orthophosphate + Carbamoyl phosphate (R00149, EC 6.3.4.16). Catalysed by carbamoyl-phosphate synthase (ammonia): cps1 (137192536).
2. Carbamoyl phosphate + L-Ornithine => L-Citrulline. Carbamoyl phosphate + L-Ornithine <=> Orthophosphate + L-Citrulline (R01398, EC 2.1.3.3). Catalysed by ornithine carbamoyltransferase: otc (137192847).
3. L-Citrulline + L-Aspartate => N-(L-Arginino)succinate. ATP + L-Citrulline + L-Aspartate <=> AMP + Diphosphate + N-(L-Arginino)succinate (R01954, EC 6.3.4.5). Catalysed by argininosuccinate synthase: ass1 (137170363).
4. N-(L-Arginino)succinate => L-Arginine + Fumarate. N-(L-Arginino)succinate <=> Fumarate + L-Arginine (R01086, EC 4.3.2.1). Catalysed by argininosuccinate lyase: asl (137195773).
5. L-Arginine => L-Ornithine + Urea. L-Arginine + H2O <=> L-Ornithine + Urea (R00551, EC 3.5.3.1). Catalysed by arginase: arg1 (137172732), arg2 (137199244).

Further reactions:
  L-Glutamate => N-Acetyl-L-glutamate. Acetyl-CoA + L-Glutamate <=> CoA + N-Acetyl-L-glutamate (R00259, EC 2.3.1.1). Catalysed by N-acetylglutamate synthase: nags (137167977).
  L-Glutamine => Carbamoyl phosphate. 2 ATP + L-Glutamine + HCO3- + H2O <=> 2 ADP + Orthophosphate + L-Glutamate + Carbamoyl phosphate (R00575, EC 6.3.5.5). Catalysed by carbamoyl-phosphate synthase / aspartate carbamoyltransferase / dihydroorotase: cad (137169408).
  N-Acetylornithine => L-Ornithine. N-Acetylornithine + H2O <=> Acetate + L-Ornithine (R00669, EC 3.5.1.14). Catalysed by aminoacylase: 137181489.
  L-Glutamate <=> Ammonia. L-Glutamate + NAD+ + H2O <=> 2-Oxoglutarate + Ammonia + NADH + H+ (R00243, EC 1.4.1.3). Catalysed by glutamate dehydrogenase (NAD(P)+): glud1b (137171538), 137197538.
  L-Glutamate <=> Ammonia. L-Glutamate + NADP+ + H2O <=> 2-Oxoglutarate + Ammonia + NADPH + H+ (R00248, EC 1.4.1.3). Catalysed by glutamate dehydrogenase (NAD(P)+): glud1b, 137197538.
  L-Arginine <=> L-Citrulline. 2 L-Arginine + 4 Oxygen + 3 NADPH + 3 H+ <=> 2 Nitric oxide + 2 L-Citrulline + 3 NADP+ + 4 H2O (R00557, EC 1.14.13.39). Catalysed by nitric-oxide synthase, brain: nos1 (137167984).
  L-Glutamine => Ammonia. L-Glutamine + H2O <=> L-Glutamate + Ammonia (R00256, EC 3.5.1.2, 6.3.5.5). Catalysed by glutaminase: 137177377, gls2b (137181223), glsl (137183567), gls2a (137184781), glsb (137192364); carbamoyl-phosphate synthase / aspartate carbamoyltransferase / dihydroorotase: cad.
  2-Oxoglutarate => L-Glutamate. L-Alanine + 2-Oxoglutarate <=> Pyruvate + L-Glutamate (R00258, EC 2.6.1.2). Catalysed by alanine transaminase: si:ch211-217a12.1 (137173680), 137187396, 137188329, gpt (137194352).
  2-Oxoglutarate => L-Glutamate. L-Aspartate + 2-Oxoglutarate <=> Oxaloacetate + L-Glutamate (R00355, EC 2.6.1.1). Catalysed by aspartate aminotransferase, cytoplasmic: 137180180, got1l1 (137194531), got1 (137197025); aspartate aminotransferase, mitochondrial: 137183451.

The pathway described above: Arginine biosynthesis - Thunnus thynnus (Atlantic bluefin tuna)
KEGG pathway tty00220
Class: Metabolism > Amino acid metabolism

Modules complete in this genome:
  Urea cycle (M00029)
  Arginine biosynthesis, ornithine => arginine (M00844)
